# Predicted complex ADNP2-CBX1-CBX3-CBX5 and others
Organism: Homo sapiens
Complex Portal accession: CPX-18598

Components:
1. CBX5 (Chromobox protein homolog 5, UniProt P45973)
2. CBX1 (Chromobox protein homolog 1, UniProt P83916)
3. CBX3 (Chromobox protein homolog 3, UniProt Q13185)
4. ZNF776 (Zinc finger protein 776, UniProt Q68DI1)
5. ADNP2 (Activity-dependent neuroprotector homeobox protein 2, UniProt Q6IQ32)
6. ZNF280C (Zinc finger protein 280C, UniProt Q8ND82)
7. SUV39H2 (Histone-lysine N-methyltransferase SUV39H2, UniProt Q9H5I1)

hu.MAP: huMAP3_07851.1
Evidence: machine learning method evidence used in automatic assertion (ECO:0008004)